MapMan bin: Protein modification > phosphorylation > TKL protein kinase superfamily (part 2 of 2)
Species: Brachypodium distachyon
Database: MapMan bin assignment (PLAZA 5.0)
Identifier: 18.4.1
Parent bin: Protein modification > phosphorylation
Child terms with annotated genes: Protein modification > phosphorylation > TKL protein kinase superfamily > protein kinase (LRR-I) (5); Protein modification > phosphorylation > TKL protein kinase superfamily > LRR-X protein kinase families (23); Protein modification > phosphorylation > TKL protein kinase superfamily > protein kinase (LRR-XI) (27); Protein modification > phosphorylation > TKL protein kinase superfamily > protein kinase (LRR-XII) (39); Protein modification > phosphorylation > TKL protein kinase superfamily > LRR-XIII protein kinase families (5); Protein modification > phosphorylation > TKL protein kinase superfamily > protein kinase (LRR-XIV) (3); Protein modification > phosphorylation > TKL protein kinase superfamily > protein kinase (LRR-XV) (9); Protein modification > phosphorylation > TKL protein kinase superfamily > protein kinase (CrlRLK1) (13); Protein modification > phosphorylation > TKL protein kinase superfamily > protein kinase (DUF26) (37); Protein modification > phosphorylation > TKL protein kinase superfamily > protein kinase (Extensin) (7); Protein modification > phosphorylation > TKL protein kinase superfamily > protein kinase (L-lectin) (57); Protein modification > phosphorylation > TKL protein kinase superfamily > protein kinase (LRR-II) (11); Protein modification > phosphorylation > TKL protein kinase superfamily > protein kinase (LRK10-1-like) (5); Protein modification > phosphorylation > TKL protein kinase superfamily > protein kinase (LysM) (8); Protein modification > phosphorylation > TKL protein kinase superfamily > protein kinase (PERK) (10); Protein modification > phosphorylation > TKL protein kinase superfamily > protein kinase (RKF3) (3); Protein modification > phosphorylation > TKL protein kinase superfamily > G-Lectin protein kinase families (59); Protein modification > phosphorylation > TKL protein kinase superfamily > protein kinase (WAK/WAKL) (70); Protein modification > phosphorylation > TKL protein kinase superfamily > protein kinase (Crinkly-like) (5); Protein modification > phosphorylation > TKL protein kinase superfamily > protein kinase (C-Lectin) (1); Protein modification > phosphorylation > TKL protein kinase superfamily > protein kinase (Thaumatin) (2); Protein modification > phosphorylation > TKL protein kinase superfamily > URK kinase families (5); Protein modification > phosphorylation > TKL protein kinase superfamily > protein kinase (LRR-III) (31); Protein modification > phosphorylation > TKL protein kinase superfamily > protein kinase (MAP3K-RAF) (49); Protein modification > phosphorylation > TKL protein kinase superfamily > MLK protein kinase families (4); Protein modification > phosphorylation > TKL protein kinase superfamily > protein kinase (PERK-related) (2); Protein modification > phosphorylation > TKL protein kinase superfamily > receptor-like protein kinase (RLCK-II) (1); Protein modification > phosphorylation > TKL protein kinase superfamily > receptor-like protein kinase (RLCK-IV) (3); Protein modification > phosphorylation > TKL protein kinase superfamily > receptor-like protein kinase (RLCK-V) (11); Protein modification > phosphorylation > TKL protein kinase superfamily > receptor-like protein kinase (RLCK-VI) (8); Protein modification > phosphorylation > TKL protein kinase superfamily > RLCK-VII receptor-like protein kinase families (49); Protein modification > phosphorylation > TKL protein kinase superfamily > RLCK-VIII receptor-like protein kinase families (10); Protein modification > phosphorylation > TKL protein kinase superfamily > RLCK-IX receptor-like protein kinase families (18); Protein modification > phosphorylation > TKL protein kinase superfamily > protein kinase (LRR-IV) (3); Protein modification > phosphorylation > TKL protein kinase superfamily > receptor-like protein kinase (RLCK-X) (3); Protein modification > phosphorylation > TKL protein kinase superfamily > receptor-like protein kinase (RLCK-XI) (3); Protein modification > phosphorylation > TKL protein kinase superfamily > receptor-like protein kinase (RLCK-XII) (6); Protein modification > phosphorylation > TKL protein kinase superfamily > receptor-like protein kinase (RLCK-XIII) (5); Protein modification > phosphorylation > TKL protein kinase superfamily > receptor-like protein kinase (RLCK-XV) (4); Protein modification > phosphorylation > TKL protein kinase superfamily > receptor-like protein kinase (RLCK-Os) (7); Protein modification > phosphorylation > TKL protein kinase superfamily > protein kinase (DLSV) (19); Protein modification > phosphorylation > TKL protein kinase superfamily > protein kinase (LRR-V) (7); Protein modification > phosphorylation > TKL protein kinase superfamily > LRR-VI protein kinase families (11); Protein modification > phosphorylation > TKL protein kinase superfamily > protein kinase (LRR-VII) (7); Protein modification > phosphorylation > TKL protein kinase superfamily > LRR-VIII protein kinase families (13); Protein modification > phosphorylation > TKL protein kinase superfamily > protein kinase (LRR-IX) (3)

Protein modification > phosphorylation > TKL protein kinase superfamily > protein kinase (WAK/WAKL), continued:
Bradi2g35961 LOC100830674 LOC100840370 LOC100843072 LOC100827148 LOC100841370 LOC100830950 LOC100821575 LOC100830864 LOC104583729 LOC100830408 Bradi5g20352 Bradi3g39685 LOC100827127 LOC100830091 LOC100830486 Bradi5g16151 Bradi3g01154 Bradi4g40422 LOC100843230 LOC100827462 LOC104583379 Bradi3g46294 LOC100844405 LOC104581661
LOC100840681 LOC100835678 LOC100843679 LOC112268595 Bradi4g38023 LOC100822581 LOC100831740 Bradi2g38370 LOC100836833 LOC100842386 LOC100822503 LOC100829260 Bradi4g38006 LOC100827012 LOC100826414 LOC100838490 Bradi4g01661 Bradi3g10860 LOC100841907 LOC100839527

Protein modification > phosphorylation > TKL protein kinase superfamily > protein kinase (Crinkly-like) (5):
LOC100821845, LOC100823031, LOC100826219, LOC100838365, LOC100841644

Protein modification > phosphorylation > TKL protein kinase superfamily > protein kinase (C-Lectin) (1):
LOC100846100

Protein modification > phosphorylation > TKL protein kinase superfamily > protein kinase (Thaumatin) (2):
LOC104582467, LOC100844365

Protein modification > phosphorylation > TKL protein kinase superfamily > URK kinase families (5):
LOC100837140, LOC100827129, LOC100833018, LOC100838261, LOC100838864

Protein modification > phosphorylation > TKL protein kinase superfamily > protein kinase (LRR-III) (31):
- LOC100821027 (probable inactive receptor kinase RLK902)
- LOC100821153 (receptor protein kinase-like protein ZAR1)
- LOC100821199 (probable inactive receptor kinase At5g58300)
- LOC100821545 (probable leucine-rich repeat receptor-like protein kinase IMK3)
- LOC100824756 (probable inactive receptor kinase RLK902)
- LOC100824826 (receptor protein kinase-like protein At4g34220)
- LOC100826140 (pollen receptor-like kinase 4)
- LOC100827445 (probable inactive receptor kinase At5g58300)
- LOC100827632 (leucine-rich repeat receptor-like serine/threonine/tyrosine-protein kinase SOBIR1)
- LOC100829737 (probable inactive receptor kinase At5g58300)
- LOC100830151 (pollen receptor-like kinase 3)
- LOC100830573 (probable LRR receptor-like serine/threonine-protein kinase At4g37250)
- LOC100830763 (probable LRR receptor-like serine/threonine-protein kinase At4g20940)
- LOC100831236 (receptor protein kinase-like protein ZAR1)
- LOC100831554 (putative kinase-like protein TMKL1)
- LOC100832105 (probable inactive receptor kinase At5g67200)
- LOC100832510 (pollen receptor-like kinase 5)
- LOC100832536 (probable leucine-rich repeat receptor-like protein kinase At1g68400)
- LOC100833343 (putative kinase-like protein TMKL1)
- LOC100834516 (receptor protein kinase-like protein ZAR1)
- LOC100835980 (probable inactive receptor kinase RLK902)
- LOC100836218 (probably inactive leucine-rich repeat receptor-like protein kinase IMK2)
- LOC100836860 (probable inactive receptor kinase At2g26730)
- LOC100837746 (pollen receptor-like kinase 3)
- LOC100838819 (receptor protein kinase-like protein ZAR1)
- LOC100838882 (probable inactive receptor kinase At5g58300)
- LOC100839181 (probable inactive receptor kinase At5g10020)
- LOC100840086 (probable inactive receptor kinase At2g26730)
- LOC100844159 (probable inactive receptor kinase At4g23740)
- LOC100845595 (putative kinase-like protein TMKL1)
- LOC100845832 (probable inactive receptor kinase RLK902)

Protein modification > phosphorylation > TKL protein kinase superfamily > protein kinase (MAP3K-RAF) (49):
- LOC100838916 (serine/threonine-protein kinase CTR1)
- LOC100826564 (probable serine/threonine-protein kinase DDB_G0267686)
- LOC100826412 (serine/threonine-protein kinase STY13)
- LOC100826354 (serine/threonine-protein kinase EDR1)
- LOC100840300 (serine/threonine-protein kinase STY13)
- LOC100823578 (serine/threonine-protein kinase STY13)
- LOC100827731 (serine/threonine-protein kinase STY13)
- LOC100831275 (serine/threonine-protein kinase STY46-like)
- LOC100829184 (serine/threonine-protein kinase EDR1)
- LOC100831319 (serine/threonine-protein kinase STY17)
- LOC100830800 (integrin-linked protein kinase 1)
- LOC100836233 (integrin-linked protein kinase 1)
- LOC100832332 (tyrosine-protein kinase abl-1)
- LOC100830264 (RGS domain-containing serine/threonine-protein kinase A)
- LOC100842449 (serine/threonine-protein kinase STY46)
- LOC100831870 (serine/threonine-protein kinase EDR1)
- LOC100828846 (uncharacterized LOC100828846)
- LOC100845929 (serine/threonine-protein kinase STY13)
- LOC100836772 (probable serine/threonine-protein kinase SIS8)
- LOC100843406 (serine/threonine-protein kinase STY46)
- LOC100837693 (serine/threonine-protein kinase STY17)
- LOC100828114 (serine/threonine-protein kinase STY13)
- LOC100839142 (uncharacterized LOC100839142)
- LOC100827155 (dual specificity protein kinase shkB)
- LOC100824262 (serine/threonine-protein kinase STY13)
- LOC100832606 (serine/threonine-protein kinase CTR1)
- LOC100834199 (integrin-linked protein kinase 1)
- Bradi4g38400
- LOC100824911 (serine/threonine-protein kinase STY13)
- LOC100843063 (probable serine/threonine-protein kinase SIS8)
- Bradi4g24830
- LOC100826091 (serine/threonine-protein kinase STY8)
- LOC100834058 (serine/threonine-protein kinase STY46)
- LOC100841107 (serine/threonine-protein kinase HT1)
- LOC100827643 (serine/threonine-protein kinase EDR1)
- LOC100836229 (serine/threonine-protein kinase HT1)
- LOC100830604 (uncharacterized LOC100830604)
- LOC100837663 (serine/threonine-protein kinase HT1)
- LOC100840945 (serine/threonine-protein kinase STY13)
- LOC100844395 (integrin-linked protein kinase 1)
- LOC100840245 (dual specificity protein kinase shkD)
- LOC100839960 (uncharacterized LOC100839960)
- LOC104582513 (serine/threonine-protein kinase HT1)
- LOC100831321 (probable serine/threonine-protein kinase SIS8)
- LOC100824100 (serine/threonine-protein kinase STY46)
- LOC100834932 (uncharacterized LOC100834932)
- LOC100837333 (uncharacterized LOC100837333)
- LOC100845823 (dual specificity protein kinase splA)
- LOC100829434 (serine/threonine-protein kinase STY13)

Protein modification > phosphorylation > TKL protein kinase superfamily > MLK protein kinase families (4):
LOC100827459, LOC100828572, LOC100846714, LOC100834316

Protein modification > phosphorylation > TKL protein kinase superfamily > protein kinase (PERK-related) (2):
LOC100822839, LOC100839513

Protein modification > phosphorylation > TKL protein kinase superfamily > receptor-like protein kinase (RLCK-II) (1):
- LOC100841512 (probable serine/threonine-protein kinase PBL1)

Protein modification > phosphorylation > TKL protein kinase superfamily > receptor-like protein kinase (RLCK-IV) (3):
LOC100825223 LOC100827233 LOC100839546

Protein modification > phosphorylation > TKL protein kinase superfamily > receptor-like protein kinase (RLCK-V) (11):
- LOC100821606 (probable receptor-like protein kinase At2g42960)
- LOC100823050 (probable serine/threonine-protein kinase At1g01540)
- LOC100827668 (probable receptor-like protein kinase At2g42960)
- LOC100827791 (probable serine/threonine-protein kinase At1g01540)
- LOC100827946 (probable serine/threonine-protein kinase At1g01540)
- LOC100830131 (probable serine/threonine-protein kinase At1g01540)
- LOC100833144 (probable receptor-like serine/threonine-protein kinase At4g34500)
- LOC100837650 (probable serine/threonine-protein kinase At1g01540)
- LOC100843458 (probable receptor-like protein kinase At2g42960)
- LOC100843875 (probable receptor-like protein kinase At2g42960)
- LOC100844169 (probable receptor-like protein kinase At5g18500)

Protein modification > phosphorylation > TKL protein kinase superfamily > receptor-like protein kinase (RLCK-VI) (8):
LOC100841296, LOC100828409, LOC100842170, LOC100837334, LOC100823917, LOC100846182, LOC100823702, LOC100842077

Protein modification > phosphorylation > TKL protein kinase superfamily > RLCK-VII receptor-like protein kinase families (49):
LOC100827966 Bradi2g20882 LOC100836095 LOC100832354 LOC100830286 LOC106865864 LOC100832927 LOC100832072 LOC100838062 LOC100845777 LOC100843788 LOC100822517 LOC100830409 LOC100822678 LOC100831873 LOC100837440 LOC100839707 LOC100839891 LOC100844145 LOC100832380 LOC100823340 LOC100844626 LOC100827417 LOC100841959 LOC100834354
LOC100820924 LOC100832752 LOC100844578 LOC100836500 LOC100828566 LOC100824852 LOC100835902 LOC100824066 LOC104582774 LOC100829095 LOC100843544 LOC100825622 LOC100833438 LOC100837209 LOC100844144 LOC104582692 LOC100844929 LOC100824444 LOC100823425 LOC100841734 LOC100845438 LOC100843073 Bradi2g62710 LOC100830970

Protein modification > phosphorylation > TKL protein kinase superfamily > RLCK-VIII receptor-like protein kinase families (10):
LOC100824185, LOC100826782, LOC100828007, LOC100828338, LOC100831438, LOC100835596, LOC100836542, LOC100837455, LOC100841529, LOC106865879

Protein modification > phosphorylation > TKL protein kinase superfamily > RLCK-IX receptor-like protein kinase families (18):
- Bradi3g32800
- LOC100821623 (U-box domain-containing protein 35)
- LOC100822230 (U-box domain-containing protein 35)
- LOC100822989 (U-box domain-containing protein 33)
- LOC100823529 (U-box domain-containing protein 34)
- LOC100824272 (U-box domain-containing protein 70)
- LOC100825717 (probable receptor-like protein kinase At2g39360)
- LOC100826586 (U-box domain-containing protein 33)
- LOC100828823 (U-box domain-containing protein 35)
- LOC100829603 (U-box domain-containing protein 35)
- LOC100831085 (U-box domain-containing protein 33)
- LOC100836539 (putative leucine-rich repeat receptor-like serine/threonine-protein kinase At3g53590)
- LOC100838561 (U-box domain-containing protein 35)
- LOC100838870 (U-box domain-containing protein 52)
- LOC100841235 (U-box domain-containing protein 35)
- LOC100842143 (U-box domain-containing protein 34)
- LOC100844153 (U-box domain-containing protein 52)
- LOC100846117 (U-box domain-containing protein 33)

Protein modification > phosphorylation > TKL protein kinase superfamily > protein kinase (LRR-IV) (3):
LOC100830998, LOC100839621, LOC100845691

Protein modification > phosphorylation > TKL protein kinase superfamily > receptor-like protein kinase (RLCK-X) (3):
LOC100825309, LOC100835919, LOC104583595

Protein modification > phosphorylation > TKL protein kinase superfamily > receptor-like protein kinase (RLCK-XI) (3):
- LOC100837271 (putative receptor-like protein kinase At1g80870)
- LOC100844235 (receptor-like serine/threonine-protein kinase At2g45590)
- LOC100846320 (receptor-like serine/threonine-protein kinase At2g45590)

Protein modification > phosphorylation > TKL protein kinase superfamily > receptor-like protein kinase (RLCK-XII) (6):
LOC100824432 LOC100826009 LOC100828308 LOC100832106 LOC100832569 LOC100836465

Protein modification > phosphorylation > TKL protein kinase superfamily > receptor-like protein kinase (RLCK-XIII) (5):
LOC100830031, LOC100829602, LOC100823795, LOC100824455, LOC100826106

Protein modification > phosphorylation > TKL protein kinase superfamily > receptor-like protein kinase (RLCK-XV) (4):
LOC100831551 LOC100836995 LOC100846485 LOC100846691

Protein modification > phosphorylation > TKL protein kinase superfamily > receptor-like protein kinase (RLCK-Os) (7):
Bradi1g58166, LOC100828760, LOC100830280, LOC100832340, LOC100844219, LOC100845301, LOC106865582

Protein modification > phosphorylation > TKL protein kinase superfamily > protein kinase (DLSV) (19):
- Bradi4g09872
- LOC100826489 (cysteine-rich receptor-like protein kinase 8)
- LOC100832324 (interleukin-1 receptor-associated kinase 1)
- LOC104584424 (probable LRR receptor-like serine/threonine-protein kinase At4g20450)
- LOC100832903 (cysteine-rich receptor-like protein kinase 25)
- LOC100828329 (cysteine-rich receptor-like protein kinase 40)
- LOC100845829 (uncharacterized LOC100845829)
- Bradi4g22597
- LOC100829930 (serine/threonine-protein kinase PBS1)
- LOC100831776 (uncharacterized LOC100831776)
- LOC100846776 (cysteine-rich receptor-like protein kinase 6)
- LOC100836035 (receptor like protein kinase S.2)
- LOC100837640 (receptor like protein kinase S.2)
- Bradi5g03211
- LOC100845522 (putative receptor-like protein kinase At4g00960)
- LOC100837266 (uncharacterized LOC100837266)
- LOC100829658 (uncharacterized LOC100829658)
- LOC100844496 (receptor-like serine/threonine-protein kinase At3g01300)
- LOC112272439 (uncharacterized LOC112272439)

Protein modification > phosphorylation > TKL protein kinase superfamily > protein kinase (LRR-V) (7):
LOC100823778, LOC100831473, LOC100838418, LOC100841764, LOC100842626, LOC100843434, LOC100845909

Protein modification > phosphorylation > TKL protein kinase superfamily > LRR-VI protein kinase families (11):
LOC100833770, LOC100832281, LOC100824484, LOC100838529, LOC100821063, LOC100834007, LOC100827194, LOC100823016, LOC100826272, LOC100821049, LOC100837630

Protein modification > phosphorylation > TKL protein kinase superfamily > protein kinase (LRR-VII) (7):
- LOC100826068 (probable LRR receptor-like serine/threonine-protein kinase IRK)
- LOC100830740 (calmodulin-binding receptor kinase CaMRLK)
- LOC100834282 (probable LRR receptor-like serine/threonine-protein kinase At1g12460)
- LOC100839408 (probable LRR receptor-like serine/threonine-protein kinase At2g24230)
- LOC100841207 (probable LRR receptor-like serine/threonine-protein kinase IRK)
- LOC100841505 (probable inactive leucine-rich repeat receptor kinase XIAO)
- LOC100845249 (calmodulin-binding receptor kinase CaMRLK)

Protein modification > phosphorylation > TKL protein kinase superfamily > LRR-VIII protein kinase families (13):
- LOC100821592 (probable LRR receptor-like serine/threonine-protein kinase At1g06840)
- LOC100824916 (probable LRR receptor-like serine/threonine-protein kinase At1g56130)
- LOC100827264 (probable leucine-rich repeat receptor-like protein kinase At5g49770)
- LOC100827385 (probable LRR receptor-like serine/threonine-protein kinase At1g53440)
- LOC100832505 (probable leucine-rich repeat receptor-like protein kinase At5g49770)
- LOC100833995 (probable leucine-rich repeat receptor-like protein kinase At5g49770)
- LOC100835519 (probable leucine-rich repeat receptor-like protein kinase At5g49770)
- LOC100835526 (probable LRR receptor-like serine/threonine-protein kinase At1g06840)
- LOC100836005 (probable LRR receptor-like serine/threonine-protein kinase At1g56130)
- LOC100836312 (probable LRR receptor-like serine/threonine-protein kinase At1g56130)
- LOC100841195 (probable leucine-rich repeat receptor-like protein kinase At5g49770)
- LOC100842785 (probable LRR receptor-like serine/threonine-protein kinase At1g07650)
- LOC100846097 (probable LRR receptor-like serine/threonine-protein kinase At1g06840)

Protein modification > phosphorylation > TKL protein kinase superfamily > protein kinase (LRR-IX) (3):
LOC100827405, LOC100844184, LOC100846050
